AMP biosynthesis via salvage pathway in Seonamhaeicola algicola

Class: Purine metabolism. Proteins placed by automatic annotation (unreviewed entries).

Sub-pathway: AMP from ADP
Step 1 of 1: adenylate kinase (EC 2.7.4.3). Genes: adk (FUA26_09975, A0A5C7AN54)
  AMP + ATP = 2 ADP [RHEA:12973]
